Organism: Trifolium pratense
Source: MapMan bin assignment (PLAZA 5.0)

Genes assigned to this bin (6):
TPR.G5685, TPR.G2602, TPR.G28357, TPR.G5683, TPR.G32807, TPR.G2511

MapMan bin: Cell wall organisation > hemicellulose > heteromannan > biosynthesis > mannan synthase activities > mannan synthase (CSLA)
Identifier: 21.2.3.1.1.1
Parent bin: Cell wall organisation > hemicellulose > heteromannan > biosynthesis > mannan synthase activities
